Pyridoxal 5'-phosphate salvage in Riptortus pedestris

Class: Cofactor metabolism. Proteins placed by automatic annotation (unreviewed entries).

Other members. Genes: R4WJB8, R4WSX8
